Siroheme biosynthesis in Botryotinia narcissicola

Class: Porphyrin-containing compound metabolism. Proteins placed by automatic annotation (unreviewed entries).

Other members. Genes: BOTNAR_0259g00110 (A0A4Z1IDU6)
